GMP biosynthesis in Stieleria bergensis

Class: Purine metabolism. Proteins placed by automatic annotation (unreviewed entries).

Sub-pathway: GMP from XMP (L-Gln route)
Step 1 of 1: GMP synthase (glutamine-hydrolyzing) (EC 6.3.5.2). Genes: guaA (SV7mr_10690, A0A517SR25)
  XMP + L-glutamine + ATP + H2O = GMP + L-glutamate + AMP + diphosphate + 2 H(+) [RHEA:11680]
